Organism: Arabidopsis thaliana Ler
Source: LerCyc enzyme list, placed on PMN pathways by enzyme name (computationally predicted pathway/genome database)

Steps:
1. a [biotin carboxyl-carrier protein]-L-lysine + biotin + ATP => diphosphate + AMP + a [biotin carboxyl-carrier protein]-N6-biotinyl-L-lysine + H+ (EC 6.3.4.15)
   enzyme: biotin-[acetyl-CoA-carboxylase] ligase, encoded by GENE-AXX17_AT1G37780, GENE-AXX17_AT2G21540
2. 2 [biotin carboxyl-carrier protein]-N6-biotinyl-L-lysine => a [biotin carboxyl-carrier-protein dimer]-N6-biotinyl-L-lysine (spontaneous)
3. a [biotin carboxyl-carrier-protein dimer]-N6-biotinyl-L-lysine + hydrogen carbonate + ATP => phosphate + a [carboxyl-carrier protein dimer]-N6-carboxybiotinyl-L-lysine + ADP + H+ (EC 6.3.4.14)
   enzyme: biotin carboxylase, encoded by GENE-AXX17_AT5G32460, GENE-AXX17_AT1G36930, GENE-AXX17_AT1G36920
   follows step 4
4. acetyl-CoA + a [carboxyl-carrier protein dimer]-N6-carboxybiotinyl-L-lysine => malonyl-CoA + a [biotin carboxyl-carrier-protein dimer]-N6-biotinyl-L-lysine (EC 2.1.3.15)
   no enzyme is linked to this step in the database

Genes (5): GENE-AXX17_AT1G37780, GENE-AXX17_AT2G21540, GENE-AXX17_AT5G32460, GENE-AXX17_AT1G36930, GENE-AXX17_AT1G36920

This is the pathway biotin-carboxyl carrier protein assembly

Identifier: PWY0-1264
Synonyms: BCCP assembly; [biotin-carboxyl carrier protein]
Pathway class: Generation of Precursor Metabolites and Energy
Linked pathways: acetyl-CoA -> pyruvate decarboxylation to acetyl CoA; malonyl-CoA -> fatty acid biosynthesis initiation I
Evidence in the reference record: experimental

Summary (from the reference record of this pathway):
General Background Biotin-dependent carboxylases constitute a group of enzymes with many common features in structure and mechanism. These enzymes have been identified in prokaryotic and eukaryotic organisms. Some members of this family include acetyl-CoA carboxylase, propionyl-CoA carboxylase, pyruvate decarboxylase and the Propionibacterium freudenreichii transcarboxylase [PMID 8366018]. These enzymes are involved in various metabolic reactions such as lipogenesis, gluconeogenesis, and amino acid metabolism. Another group of bioin-dependent enzymes are the decarboxylases mediating sodium transport [PMID 2896195] (for an example, see biotin-dependent malonate decarboxylase from Malonomonas rubra). The different biotin-dependent enzymes have different architectures in different organisms. For example, eukaryotic acetyl-CoA carboxylases contain three functional modules in one large polypeptide (biotin carboxylase/biotin-carboxyl-carrier protein/carboxyltransferase), eukaryotic propionyl-CoA-carboxylases and bifunctional acetyl/propionyl-CoA carboxylases of Mycobacteria are composed of a coupled biotin carboxylase/biotin-carboxyl-carrier protein polypeptide and separate carboxyltransferase proteins, while all the subunits of Escherichia coli acetyl-CoA carboxylase exist as single proteins [PMID 8102604, 7909542, 8772169]. About This Pathway The enzyme acetyl-CoA carboxylase is one of the key enzymes in the biosynthesis of fatty acids (see superpathway of fatty acid biosynthesis initiation (E. coli)). The Escherichia coli K-12 enzyme complex is composed of two catalytic units and one carrier protein, encoded by four different genes. The catalytic units are biotin carboxylase (BC), a homodimer encoded by the accC gene, and acetyl-CoA carboxylase (ACCT), an α2β2 tetramer, encoded by the accA and accD genes. The carrier protein is the biotin carboxyl carrier protein (BCCP), a homodimer encoded by the accB gene. The BCCP monomer is biotinylated by the enzyme biotin-[acetyl-CoA-carboxylase] ligase. Following dimerization of the biotinylated monomers, biotin carboxylase (BC) catalyzes the addition of CO2 to the carrier protein dimer, forming a carboxylated-biotinylated [BCCP dimer] (carboxy-BCCP). a carboxylated-biotinylated [BCCP dimer] in turn is the substrate for ACCT, which transfers the carboxy group to acetyl-CoA, resulting in the formation of malonyl-CoA and the regeneration of biotin carboxyl carrier protein (dimer). Both biotinylation and carboxylation of the carrier protein require ATP, while the last step, transfer of the carboxy group to acetyl-CoA, does not [PMID 15749055]. The pathway has been summarized by the EC reaction 6.4.1.2, as follows: ATP + acetyl-CoA + hydrogencarbonate → malonyl-CoA + ADP + phosphate + H+
